Heparan sulfate biosynthesis in Pogonomyrmex barbatus

Class: Glycan metabolism. Proteins placed by automatic annotation (unreviewed entries).

Member: protein xylosyltransferase (EC 2.4.2.26). Genes: LOC105423976 (A0A6I9WKK6)
  L-seryl-[protein] + UDP-alpha-D-xylose = 3-O-(beta-D-xylosyl)-L-seryl-[protein] + UDP + H(+) [RHEA:50192]
Other members. Genes: LOC105427661 (A0A6I9W7T0)
